EMBL GEMs Listeria monocytogenes EGD e: Transport
Organism: Listeria monocytogenes EGD e
83 reactions and 98 genes.
The model file names no subsystems; reactions are grouped by the subsystem or pathway that their identifiers have in BiGG, VMH, KEGG or MetaCyc, so a group may be only a fragment of its pathway.

reaction | equation | compartment | EC | gene rule | PMID
2HXMPt6: 2  hydroxymethyl phenol transport inout via proton symport | H+ [extracellular space] + 2 Hydroxymethyl phenol [extracellular space] <-> H+ [cytosol] + 2 Hydroxymethyl phenol [cytosol] | several | - | - | -
ABTt_1: L arabinitol transport via passive diffusion | L Arabinitol [extracellular space] <-> L Arabinitol [cytosol] | several | - | - | -
ARBTpts: Arbutin transport via PEPPyr PTS | Phosphoenolpyruvate [cytosol] + Arbutin [extracellular space] -> Arbutin 6-phosphate [cytosol] + Pyruvate [cytosol] | several | - | NP_464527.1 and NP_464528.1 and NP_466294.1 | -
BTDt_RR: R R  butanediol transport | R R 2 3 Butanediol [cytosol] <-> R R 2 3 Butanediol [extracellular space] | several | - | - | -
BUTSabc: Butanesulfonate transport via ABC system | ATP [cytosol] + H2O [cytosol] + Butanesulfonate [extracellular space] -> ADP [cytosol] + H+ [cytosol] + Phosphate [cytosol] + Butanesulfonate [cytosol] | several | - | - | -
CA2abc1: Calcium efflux  via ABC system | ATP [cytosol] + Calcium [cytosol] + H2O [cytosol] -> ADP [cytosol] + H+ [cytosol] + Phosphate [cytosol] + Calcium [extracellular space] | several | 3.6.3, 3.6.3.8 | NP_464367.1 | -
CD2abc1: Cadmium transport out via ABC system | ATP [cytosol] + Cadmium [cytosol] + H2O [cytosol] -> ADP [cytosol] + H+ [cytosol] + Phosphate [cytosol] + Cadmium [extracellular space] | several | 3.6.3.46 | NP_464168.1 | -
CD2t4: Cadminum transport out via antiport | Cadmium [cytosol] + H+ [extracellular space] + Potassium [extracellular space] -> H+ [cytosol] + Potassium [cytosol] + Cadmium [extracellular space] | several | - | NP_466098.1 | -
CELLBpts_1: Cellobiose transport via PEP:Pyr PTS | Phosphoenolpyruvate [cytosol] + Cellobiose [extracellular space] -> Pyruvate [periplasm] + 6pgg c [cytosol] | several | - | NP_466284.1 | -
CHLabc: Choline transport via ABC system | ATP [cytosol] + H2O [cytosol] + Choline [extracellular space] -> ADP [cytosol] + Choline [cytosol] + H+ [cytosol] + Phosphate [cytosol] | several | - | (NP_464946.1 and NP_464947.1) or (NP_464950.1 and NP_464951.1 and NP_464952.1 and NP_464953.1) | -
CHOLSabc_1: Choline sulfate transport in via ABC system | ATP [cytosol] + H2O [cytosol] + Choline sulfate [extracellular space] -> ADP [cytosol] + H+ [cytosol] + Phosphate [cytosol] + Choline sulfate [cytosol] | several | - | NP_464950.1 and NP_464951.1 and NP_464952.1 and NP_464953.1 | -
COabc: Cobalt transport via ABC system | ATP [cytosol] + H2O [cytosol] + Co2+ [extracellular space] -> ADP [cytosol] + Co2+ [cytosol] + H+ [cytosol] + Phosphate [cytosol] | several | - | (NP_464730.1 and NP_464731.1 and NP_464732.1) or (NP_466122.1 and NP_466123.1 and NP_466124.1) | -
CRNabc: L-carnitine transport via ABC system | ATP [cytosol] + H2O [cytosol] + L-Carnitine [extracellular space] -> ADP [cytosol] + L-Carnitine [cytosol] + H+ [cytosol] + Phosphate [cytosol] | several | - | (NP_464946.1 and NP_464947.1) or (NP_464950.1 and NP_464951.1 and NP_464952.1 and NP_464953.1) | -
CSNt2: Cytosine transport in via proton symport | Cytosine [extracellular space] + H+ [extracellular space] -> Cytosine [cytosol] + H+ [cytosol] | several | - | NP_463985.1 | -
Cut1: Copper export via ATPase | ATP [cytosol] + Cu2+ [cytosol] + H2O [cytosol] -> ADP [cytosol] + H+ [cytosol] + Phosphate [cytosol] + Cu2+ [extracellular space] | several | 3.6.3.4 | NP_465377.1 or NP_465378.1 or NP_465586.1 | -
DALAt2r: D-alanine transport via proton symport | D-Alanine [extracellular space] + H+ [extracellular space] <-> D-Alanine [cytosol] + H+ [cytosol] | several | - | NP_464314.1 | -
DDCAt2pp: Dodecanoate transport via proton symport | Dodecanoate (n-C12:0) [periplasm] + H+ [periplasm] -> Dodecanoate (n-C12:0) [cytosol] + H+ [cytosol] | several | - | - | -
DEXTRINt2: Dextrin transport in via proton symport | H+ [extracellular space] + Dextrin [extracellular space] -> H+ [cytosol] + Dextrin [cytosol] | several | - | - | -
DIPEPabc15: Dipeptide transport via ABC system  cgly | ATP [cytosol] + H2O [cytosol] + Cys-Gly [extracellular space] -> ADP [cytosol] + Cys-Gly [cytosol] + H+ [cytosol] + Phosphate [cytosol] | several | - | NP_465717.1 and NP_465718.1 and NP_465719.1 and NP_465720.1 | -
DSERt2: D-serine transport via proton symport | H+ [extracellular space] + D-Serine [extracellular space] <-> H+ [cytosol] + D-Serine [cytosol] | several | - | NP_464314.1 | -
ETHAt6: Ethanolamine transport inout via proton symport | Ethanolamine [extracellular space] + H+ [extracellular space] -> Ethanolamine [cytosol] + H+ [cytosol] | several | - | NP_464711.1 | -
FE2abc: Iron (II) transport via ABC system | ATP [cytosol] + H2O [cytosol] + Fe2+ [extracellular space] -> ADP [cytosol] + Fe2+ [cytosol] + H+ [cytosol] + Phosphate [cytosol] | several | - | NP_465062.1 or NP_465629.1 or NP_466301.1 | -
FE3t: Ferric iron uptake, plasma membrane | Fe3+ [extracellular space] -> Fe3+ [cytosol] | several | - | NP_463895.1 and NP_463896.1 and NP_463897.1 | -
FRUpts: D-fructose transport via PEP:Pyr PTS | Phosphoenolpyruvate [cytosol] + D-Fructose [extracellular space] -> D-Fructose 1-phosphate [cytosol] + Pyruvate [cytosol] | several | - | NP_465858.1 or (NP_464159.1 and NP_464160.1) or (NP_464527.1 and NP_464528.1 and NP_465858.1) | -
G6Pt6_2: Glucose-6-phosphate transport via phosphate antiport | 2 Phosphate [cytosol] + D-Glucose 6-phosphate [extracellular space] -> D-Glucose 6-phosphate [cytosol] + 2 Phosphate [extracellular space] | several | - | NP_464364.1 | -
GALTpts: Galactitol transport via PEP:Pyr PTS | Phosphoenolpyruvate [cytosol] + Galactitol [extracellular space] -> Galactitol 1-phosphate [cytosol] + Pyruvate [cytosol] | several | - | NP_464031.1 and NP_466187.1 and NP_466188.1 | -
GALURt2r: D-galacturonate transport via proton symport, reversible | D-Galacturonate [extracellular space] + H+ [extracellular space] <-> D-Galacturonate [cytosol] + H+ [cytosol] | several | - | NP_466338.1 | -
GBBTNabc: Gamma butyrobetaine transport in via ABC system | ATP [cytosol] + H2O [cytosol] + Gamma-butyrobetaine [extracellular space] -> ADP [cytosol] + Gamma-butyrobetaine [cytosol] + H+ [cytosol] + Phosphate [cytosol] | several | - | NP_464950.1 and NP_464951.1 and NP_464952.1 and NP_464953.1 | -
GLCNt2ir: D gluconate transport via proton symport | H+ [extracellular space] + D Gluconate [extracellular space] -> H+ [cytosol] + D Gluconate [cytosol] | several | - | - | -
GLCNt2r: D-gluconate transport via proton symport, reversible | D-Gluconate [extracellular space] + H+ [extracellular space] <-> D-Gluconate [cytosol] + H+ [cytosol] | several | - | - | -
GLCURt2r: D-glucuronate transport via proton symport, reversible | D-Glucuronate [extracellular space] + H+ [extracellular space] <-> D-Glucuronate [cytosol] + H+ [cytosol] | several | - | NP_466338.1 | -
GLUabc: L-glutamate transport via ABC system | ATP [cytosol] + H2O [cytosol] + L-Glutamate [extracellular space] -> ADP [cytosol] + L-Glutamate [cytosol] + H+ [cytosol] + Phosphate [cytosol] | several | 3.6.3.21 | NP_465774.1 and NP_465775.1 | -
GLUCAN2abc: Glucan transport via ATP transporter | ATP [cytosol] + H2O [cytosol] + Beta-1,3/1,4-glucan (Barley, n=6, Glc beta1->3,4 Glc) [extracellular space] -> ADP [cytosol] + H+ [cytosol] + Phosphate [cytosol] + Beta-1,3/1,4-glucan (Barley, n=6, Glc beta1->3,4 Glc) [cytosol] | several | - | - | -
GLUCANabc: Glucan transport via ATP transporter | ATP [cytosol] + H2O [cytosol] + Beta-1,3/1,4-glucan (Barley, n=4, Glc beta1->3,4 Glc) [extracellular space] -> ADP [cytosol] + H+ [cytosol] + Phosphate [cytosol] + Beta-1,3/1,4-glucan (Barley, n=4, Glc beta1->3,4 Glc) [cytosol] | several | - | - | -
GLY3Pt2: Glycerol 3 phosphate transport in via proton symport | Glycerol 3-phosphate [extracellular space] + H+ [extracellular space] -> Glycerol 3-phosphate [cytosol] + H+ [cytosol] | several | - | NP_466340.1 | -
GLYBabc: Glycine betaine transport via ABC system | ATP [cytosol] + H2O [cytosol] + Glycine betaine [extracellular space] -> ADP [cytosol] + Glycine betaine [cytosol] + H+ [cytosol] + Phosphate [cytosol] | several | - | (NP_464946.1 and NP_464947.1) or (NP_464539.1 and NP_464540.1 and NP_464541.1) or (NP_464950.1 and NP_464951.1 and NP_464952.1 and NP_464953.1) | -
GLYBt2r: Glycine betaine transport via proton symport, reversible | Glycine betaine [extracellular space] + H+ [extracellular space] <-> Glycine betaine [cytosol] + H+ [cytosol] | several | - | NP_465616.1 | -
GLYCt1: Glycerol transport via uniport (facilitated diffusion) | Glycerol [extracellular space] -> Glycerol [cytosol] | several | - | NP_465064.1 | -
HDCAt2pp: Hexadecanoate transport via proton symport | H+ [periplasm] + Hexadecanoate (n-C16:0) [periplasm] -> H+ [cytosol] + Hexadecanoate (n-C16:0) [cytosol] | several | - | NP_466063.1 | -
HQNt6: Hydroquinone transport inout via proton symport | H+ [extracellular space] + Hydroquinone [extracellular space] <-> H+ [cytosol] + Hydroquinone [cytosol] | several | - | - | -
INSTt2: Inositol transport in via proton symport | H+ [extracellular space] + Myo-Inositol [extracellular space] <-> H+ [cytosol] + Myo-Inositol [cytosol] | several | - | NP_465900.1 or NP_466372.1 | -
Kabc: Potassium ABC transporter | ATP [cytosol] + H2O [cytosol] + Potassium [extracellular space] -> ADP [cytosol] + H+ [cytosol] + Potassium [cytosol] + Phosphate [cytosol] | several | 3.6.3.12 | NP_466202.1 and NP_466203.1 and NP_466204.1 | -
Kt1: Potassium transport via uniport (facilitated diffusion) | Potassium [extracellular space] -> Potassium [cytosol] | several | - | NP_465583.1 | -
LCTSabc: Lactose transport via ABC system (import) | ATP [cytosol] + H2O [cytosol] + Lactose [extracellular space] -> ADP [cytosol] + H+ [cytosol] + Lactose [cytosol] + Phosphate [cytosol] | several | - | NP_463710.1 and NP_463712.1 and NP_465532.1 | -
LMN2abc: Laminoribiose transport via ABC-transporter | ATP [cytosol] + H2O [cytosol] + Laminaribiose [extracellular space] -> ADP [cytosol] + H+ [cytosol] + Phosphate [cytosol] + Laminaribiose [cytosol] | several | - | - | -
MALTabc: Maltose transport via ABC system | ATP [cytosol] + H2O [cytosol] + Maltose [extracellular space] -> ADP [cytosol] + H+ [cytosol] + Maltose [cytosol] + Phosphate [cytosol] | several | 3.6.3.19 | NP_465647.1 and NP_465648.1 and NP_465649.1 | -
MALTHPabc | ATP [cytosol] + H2O [cytosol] + Maltoheptaose [extracellular space] -> ADP [cytosol] + H+ [cytosol] + Maltoheptaose [cytosol] + Phosphate [cytosol] | several | - | - | -
MANpts: D-mannose transport via PEP:Pyr PTS | Phosphoenolpyruvate [cytosol] + D-Mannose [extracellular space] -> D-Mannose 6-phosphate [cytosol] + Pyruvate [cytosol] | several | - | NP_463957.1 or (NP_463957.1 and NP_464527.1 and NP_464528.1) | -
METabc: L-methionine transport via ABC system | ATP [cytosol] + H2O [cytosol] + L-Methionine [extracellular space] -> ADP [cytosol] + H+ [cytosol] + L-Methionine [cytosol] + Phosphate [cytosol] | several | - | (NP_463814.1 and NP_463815.1 and NP_463816.1) or (NP_465940.1 and NP_465941.1 and NP_465942.1) | -
METSabc: L methionine S oxide transport via ABC system | ATP [cytosol] + H2O [cytosol] + L Methionine S oxide [extracellular space] -> ADP [cytosol] + H+ [cytosol] + Phosphate [cytosol] + L Methionine S oxide [cytosol] | several | - | NP_465940.1 and NP_465941.1 and NP_465942.1 | -
METSRabc: L methionine R oxide transport via ABC system | ATP [cytosol] + H2O [cytosol] + L methionine R oxide [extracellular space] -> ADP [cytosol] + H+ [cytosol] + Phosphate [cytosol] + L methionine R oxide [cytosol] | several | - | NP_465940.1 and NP_465941.1 and NP_465942.1 | -
MG2abc: Magnesium transport via ABC system | ATP [cytosol] + H2O [cytosol] + Magnesium [extracellular space] -> ADP [cytosol] + H+ [cytosol] + Magnesium [cytosol] + Phosphate [cytosol] | several | 3.6.3.2 | NP_464589.1 | -
MNabc: Manganese transport via ABC system | ATP [cytosol] + H2O [cytosol] + Mn2+ [extracellular space] -> ADP [cytosol] + H+ [cytosol] + Mn2+ [cytosol] + Phosphate [cytosol] | several | 3.6.3.35 | NP_465196.1 or (NP_464971.1 and NP_464972.1) | -
MNt2: Manganese transport in via proton symport | H+ [extracellular space] + Mn2+ [extracellular space] -> H+ [cytosol] + Mn2+ [cytosol] | several | - | NP_464949.1 | -
MOBDabc: Molybdate transport via ABC system | ATP [cytosol] + H2O [cytosol] + Molybdate [extracellular space] -> ADP [cytosol] + H+ [cytosol] + Molybdate [cytosol] + Phosphate [cytosol] | several | 3.6.3.29 | NP_464564.1 and NP_464565.1 and NP_464566.1 | -
NIabc: Nickel transport via ABC system | ATP [cytosol] + H2O [cytosol] + Nickel [extracellular space] -> ADP [cytosol] + H+ [cytosol] + Nickel [cytosol] + Phosphate [cytosol] | several | 3.6.3.24 | - | -
NO2t2r: Nitrite transport in via proton symport, reversible | H+ [extracellular space] + Nitrite [extracellular space] <-> H+ [cytosol] + Nitrite [cytosol] | several | - | NP_464121.1 | -
OAO5t3pp: O-antigen unit (O5) translocase | H+ [periplasm] + Undecaprenyl diphosphate galactose-rhamnose-mannose-abequose-acetyl [cytosol] -> H+ [cytosol] + Undecaprenyl diphosphate galactose-rhamnose-mannose-abequose-acetyl [periplasm] | several | - | - | -
OAO5t3ex: O-antigen unit (O5) translocase | Undecaprenyl diphosphate galactose-rhamnose-mannose-abequose-acetyl [periplasm] -> Undecaprenyl diphosphate galactose-rhamnose-mannose-abequose-acetyl [extracellular space] | several | - | - | -
OCDCAt2pp: Octadecanoate transport via proton symport | H+ [periplasm] + Octadecanoate (n-C18:0) [periplasm] -> H+ [cytosol] + Octadecanoate (n-C18:0) [cytosol] | several | - | - | -
PDIMAT: Pdima translocase | Phthiocerol dimycocerosate A (Mtb) [cytosol] -> Phthiocerol dimycocerosate A (Mtb) [extracellular space] | several | - | - | -
PIabc: Phosphate transport via ABC system | ATP [cytosol] + H2O [cytosol] + Phosphate [extracellular space] -> ADP [cytosol] + H+ [cytosol] + 2 Phosphate [cytosol] | several | 3.6.3.27 | NP_466018.1 or (NP_466018.1 and NP_466020.1 and NP_466021.1 and NP_466022.1) | -
PIt7: Phosphate transport in/out via three Na+ symporter | 3 Sodium [extracellular space] + Phosphate [extracellular space] -> 3 Sodium [cytosol] + Phosphate [cytosol] | several | - | NP_464353.1 | -
PROabc: L-proline transport via ABC system | ATP [cytosol] + H2O [cytosol] + L-Proline [extracellular space] -> ADP [cytosol] + H+ [cytosol] + Phosphate [cytosol] + L-Proline [cytosol] | several | - | NP_464946.1 and NP_464947.1 | -
RAFFINt2: Raffinose transport in via proton symport | H+ [extracellular space] + Raffinose [extracellular space] -> H+ [cytosol] + Raffinose [cytosol] | several | - | - | -
RIBFLVt2: Riboflavin transport in via proton symport | H+ [extracellular space] + Riboflavin [extracellular space] -> H+ [cytosol] + Riboflavin [cytosol] | several | - | NP_465469.1 | -
SALCpts: Salicin transport via PEP:Pyr PTS | Phosphoenolpyruvate [cytosol] + Salicin [extracellular space] -> Pyruvate [cytosol] + Salicin 6-phosphate [cytosol] | several | - | NP_464527.1 and NP_464528.1 and NP_466294.1 | -
SERt2r: L serine reversible transport via proton symport | H+ [extracellular space] + L-Serine [extracellular space] <-> H+ [cytosol] + L-Serine [cytosol] | several | - | NP_464314.1 | -
SO4t2: Sulfate transport in via proton symport | H+ [extracellular space] + Sulfate [extracellular space] -> H+ [cytosol] + Sulfate [cytosol] | several | - | NP_464423.1 | -
SPMDabc: Spermidine transport via ABC system | ATP [cytosol] + H2O [cytosol] + Spermidine [extracellular space] -> ADP [cytosol] + H+ [cytosol] + Phosphate [cytosol] + Spermidine [cytosol] | several | 3.6.3.31 | NP_464334.1 and NP_464335.1 and NP_464336.1 and NP_464337.1 | -
St: Sulfur diffusion | Sulfur [extracellular space] <-> Sulfur [cytosol] | several | - | none (spontaneous) | -
SULabc: Sulfate transport via ABC system | ATP [cytosol] + H2O [cytosol] + Sulfate [extracellular space] -> ADP [cytosol] + H+ [cytosol] + Phosphate [cytosol] + Sulfate [cytosol] | several | 3.6.3.25 | NP_464052.1 | -
TSULabc: Thiosulfate transport via ABC system | ATP [cytosol] + H2O [cytosol] + Thiosulfate [extracellular space] -> ADP [cytosol] + H+ [cytosol] + Phosphate [cytosol] + Thiosulfate [cytosol] | several | 3.6.3.25 | NP_464052.1 | -
URAt2: Uracil transport in via proton symport | H+ [extracellular space] + Uracil [extracellular space] -> H+ [cytosol] + Uracil [cytosol] | several | - | NP_465364.1 | -
URATEt_1: Urate permease | H+ [extracellular space] + Urate [extracellular space] <-> H+ [cytosol] + Urate [cytosol] | several | - | NP_465408.1 | -
XANt2: Xanthine transport in via proton symport | H+ [extracellular space] + Xanthine [extracellular space] -> H+ [cytosol] + Xanthine [cytosol] | several | - | NP_465408.1 | -
XYL3abc: Xylotriose ABC transport | ATP [cytosol] + H2O [cytosol] + Xylotriose [extracellular space] -> ADP [cytosol] + H+ [cytosol] + Phosphate [cytosol] + Xylotriose [cytosol] | several | - | - | -
XYLANabc: Oligo-xylan ABC transport | ATP [cytosol] + H2O [cytosol] + Xylan (4 backbone units, 1 glcur side chain) [extracellular space] -> ADP [cytosol] + H+ [cytosol] + Phosphate [cytosol] + Xylan (4 backbone units, 1 glcur side chain) [cytosol] | several | - | - | -
XYLBabc: Xylobiose ABC transport | ATP [cytosol] + H2O [cytosol] + Xylobiose [extracellular space] -> ADP [cytosol] + H+ [cytosol] + Phosphate [cytosol] + Xylobiose [cytosol] | several | - | - | -
FORt2: Formate transport in via proton symport | Formate [extracellular space] + H+ [extracellular space] -> Formate [cytosol] + H+ [cytosol] | several | - | NP_464121.1 or NP_464438.1 | -
FORt3: Formate transport out via proton antiport | Formate [cytosol] + H+ [extracellular space] -> H+ [cytosol] + Formate [extracellular space] | several | - | NP_464121.1 | -
ZN2t4: Zinc transport out via antiport | Zinc [cytosol] + H+ [extracellular space] + Potassium [extracellular space] -> H+ [cytosol] + Potassium [cytosol] + Zinc [extracellular space] | several | - | NP_466098.1 | -
ZNabc: Zinc transport via ABC system | ATP [cytosol] + H2O [cytosol] + Zinc [extracellular space] -> ADP [cytosol] + H+ [cytosol] + Phosphate [cytosol] + Zinc [cytosol] | several | 3.6.3.5 | NP_465196.1 or (NP_464971.1 and NP_464972.1) or (NP_463686.1 and NP_463687.1 and NP_463688.1) | -

Genes: NP_464527.1, NP_464528.1, NP_466294.1, NP_464367.1, NP_464168.1, NP_466098.1, NP_466284.1, NP_464946.1, NP_464947.1, NP_464950.1, NP_464951.1, NP_464952.1, NP_464953.1, NP_464730.1, NP_464731.1, NP_464732.1, NP_466122.1, NP_466123.1, NP_466124.1, NP_463985.1, NP_465377.1, NP_465378.1, NP_465586.1, NP_464314.1, NP_465717.1, NP_465718.1, NP_465719.1, NP_465720.1, NP_464711.1, NP_465062.1, NP_465629.1, NP_466301.1, NP_463895.1, NP_463896.1, NP_463897.1, NP_464121.1, NP_464438.1, NP_465858.1, NP_464159.1, NP_464160.1, NP_464364.1, NP_464031.1, NP_466187.1, NP_466188.1, NP_466338.1, NP_465774.1, NP_465775.1, NP_466340.1, NP_464539.1, NP_464540.1, NP_464541.1, NP_465616.1, NP_465064.1, NP_466063.1, NP_465900.1, NP_466372.1, NP_466202.1, NP_466203.1, NP_466204.1, NP_465583.1, NP_463710.1, NP_463712.1, NP_465532.1, NP_465647.1, NP_465648.1, NP_465649.1, NP_463957.1, NP_463814.1, NP_463815.1, NP_463816.1, NP_465940.1, NP_465941.1, NP_465942.1, NP_464589.1, NP_465196.1, NP_464971.1, NP_464972.1, NP_464949.1, NP_464564.1, NP_464565.1, NP_464566.1, NP_466018.1, NP_466020.1, NP_466021.1, NP_466022.1, NP_464353.1, NP_465469.1, NP_464423.1, NP_464334.1, NP_464335.1, NP_464336.1, NP_464337.1, NP_464052.1, NP_465364.1, NP_465408.1, NP_463686.1, NP_463687.1, NP_463688.1